Organism: Acinetobacter venetianus RAG-1 = CIP 110063. Proteins placed by automatic annotation (unreviewed entries).

Sub-pathway: D-glyceraldehyde 3-phosphate and glycerone phosphate from D-glucose
Step 2 of 4: glucose-6-phosphate isomerase (EC 5.3.1.9). Genes: pgi (F959_03212, N8ZQ19)
  alpha-D-glucose 6-phosphate = beta-D-fructose 6-phosphate [RHEA:11816]
Step 4 of 4: fructose-bisphosphate aldolase (EC 4.1.2.13). Genes: F959_02110 (N8YKG1)
  beta-D-fructose 1,6-bisphosphate = D-glyceraldehyde 3-phosphate + dihydroxyacetone phosphate [RHEA:14729]

Sub-pathway: D-glyceraldehyde 3-phosphate from glycerone phosphate
Step 1 of 1: triose-phosphate isomerase (EC 5.3.1.1). Genes: tpiA (F959_00146, N9A4P6)
  D-glyceraldehyde 3-phosphate = dihydroxyacetone phosphate [RHEA:18585]

Sub-pathway: pyruvate from D-glyceraldehyde 3-phosphate
Step 2 of 5: phosphoglycerate kinase (EC 2.7.2.3). Genes: pgk (F959_01519, N9A1F5)
  (2R)-3-phosphoglycerate + ATP = (2R)-3-phospho-glyceroyl phosphate + ADP [RHEA:14801]
Step 3 of 5: phosphoglycerate mutase (2,3-diphosphoglycerate-dependent) (EC 5.4.2.11); phosphoglycerate mutase (2,3-diphosphoglycerate-independent) (EC 5.4.2.12). Genes: gpmI (F959_00053, N9A4D7)
  (2R)-2-phosphoglycerate = (2R)-3-phosphoglycerate [RHEA:15901]
Step 4 of 5: phosphopyruvate hydratase (EC 4.2.1.11). Genes: eno (F959_02013, N9A099)
  (2R)-2-phosphoglycerate = phosphoenolpyruvate + H2O [RHEA:10164]

Pathway: glycolysis (carbohydrate degradation) in Acinetobacter venetianus RAG-1 = CIP 110063.
